Organism: Roseateles asaccharophilus. Proteins placed by automatic annotation (unreviewed entries).

Sub-pathway: protoheme from protoporphyrin-IX
Step 1 of 1: protoporphyrin ferrochelatase (EC 4.98.1.1); coproporphyrin ferrochelatase (EC 4.99.1.9). Genes: hemH (DFR39_102158, A0A4R6N9G3)
  heme b + 2 H(+) = protoporphyrin IX + Fe(2+) [RHEA:22584]
  Fe-coproporphyrin III + 2 H(+) = coproporphyrin III + Fe(2+) [RHEA:49572]

Not placed at a step:
Other members. Genes: DFR39_106112 (A0A4V3CJ26)

Pathway: protoheme biosynthesis (porphyrin-containing compound metabolism) in Roseateles asaccharophilus.
